A KEGG organism pathway
Organism: Alcaligenes sp. NLF5-7 (Prokaryotes > Bacteria > Betaproteobacteria > Alcaligenes)
The steps and any description are KEGG's general ones. This genome's genes are matched to them by orthology.
Only part of this genome's gene assignments is listed here.

## Genes
- ligA (MID00_14125): DNA ligase (NAD+) [K01972; EC 6.5.1.2]
- polA (MID00_01630): DNA polymerase I [K02335; EC 2.7.7.7]
- uvrA (MID00_03625): excinuclease ABC subunit A [K03701]
- uvrA (MID00_08630): excinuclease ABC subunit A [K03701]
- uvrB (MID00_19595): excinuclease ABC subunit B [K03702]
- uvrC (MID00_15340): excinuclease ABC subunit C [K03703]
- mfd (MID00_14075): transcription-repair coupling factor (superfamily II helicase) [K03723; EC 5.6.2.4]

This pathway is Nucleotide excision repair - Alcaligenes sp. NLF5-7.
KEGG pathway alcn03420
Class: Genetic Information Processing > Replication and repair

Nucleotide excision repair (NER) is a mechanism to recognize and repair bulky DNA damage caused by compounds, environmental carcinogens, and exposure to UV-light. In humans hereditary defects in the NER pathway are linked to at least three diseases: xeroderma pigmentosum (XP), Cockayne syndrome (CS), and trichothiodystrophy (TTD). The repair of damaged DNA involves at least 30 polypeptides within two different sub-pathways of NER known as transcription-coupled repair (TCR-NER) and global genome repair (GGR-NER). TCR refers to the expedited repair of lesions located in the actively transcribed strand of genes by RNA polymerase II (RNAP II). In GGR-NER the first step of damage recognition involves XPC-hHR23B complex together with XPE complex (in prokaryotes, uvrAB complex). The following steps of GGR-NER and TCR-NER are similar.
